Histidine biosynthesis in Caldimicrobium thiodismutans TF1

Genome GCF_001548275.1 (Thermodesulfobacteriota); 10 of 11 orthologous groups present.

- PrsA, Phosphoribosylpyrophosphate synthetase (COG0462; EC 2.7.6.1): THC_RS04075 (WP_068513713.1, 315 aa)
  D-ribose 5-phosphate + ATP = 5-phospho-alpha-D-ribose 1-diphosphate + AMP + H(+)
- HisG, ATP phosphoribosyltransferase (COG0040; EC 2.4.2.17): THC_RS09070 (WP_068516463.1, 291 aa)
  1-(5-phospho-beta-D-ribosyl)-ATP + diphosphate = 5-phospho-alpha-D-ribose 1-diphosphate + ATP
- HisI1, Phosphoribosyl-AMP cyclohydrolase (COG0139; EC 3.5.4.19): THC_RS09065 (WP_068516460.1, 128 aa)
  1-(5-phospho-beta-D-ribosyl)-5'-AMP + H2O = 1-(5-phospho-beta-D-ribosyl)-5-[(5-phospho-beta-D-ribosylamino)methylideneamino]imidazole-4-carboxamide
- HisA, Phosphoribosylformimino-5-aminoimidazole carboxamide ribonucleotide (ProFAR) isomerase (COG0106; EC 5.3.1.16): THC_RS04880 (WP_068514154.1, 241 aa)
  1-(5-phospho-beta-D-ribosyl)-5-[(5-phospho-beta-D-ribosylamino)methylideneamino]imidazole-4-carboxamide = 5-[(5-phospho-1-deoxy-D-ribulos-1-ylimino)methylamino]-1-(5-phospho-beta-D-ribosyl)imidazole-4-carboxamide
- HisF, Imidazole glycerol-phosphate, synthase subunit (COG0107; EC 4.3.2.10): THC_RS05880 (WP_068514690.1, 259 aa)
  5-[(5-phospho-1-deoxy-D-ribulos-1-ylimino)methylamino]-1-(5-phospho-beta-D-ribosyl)imidazole-4-carboxamide + L-glutamine = D-erythro-1-(imidazol-4-yl)glycerol 3-phosphate + 5-amino-1-(5-phospho-beta-D-ribosyl)imidazole-4-carboxamide + L-glutamate + H(+)
- HisH, Imidazole glycerol-phosphate synthase, glutamine amidotransferase subunit (COG0118; EC 4.3.2.10): THC_RS03555 (WP_068513443.1, 208 aa)
  5-[(5-phospho-1-deoxy-D-ribulos-1-ylimino)methylamino]-1-(5-phospho-beta-D-ribosyl)imidazole-4-carboxamide + L-glutamine = D-erythro-1-(imidazol-4-yl)glycerol 3-phosphate + 5-amino-1-(5-phospho-beta-D-ribosyl)imidazole-4-carboxamide + L-glutamate + H(+)
- HisB2, Imidazole glycerol-phosphate dehydratase (COG0131; EC 4.2.1.19): THC_RS07915 (WP_068516749.1, 194 aa)
  D-erythro-1-(imidazol-4-yl)glycerol 3-phosphate = 3-(imidazol-4-yl)-2-oxopropyl phosphate + H2O
- HisB1/GmhB, Histidinol phosphatase, HAD superfamily (COG0241; EC 3.1.3.15): THC_RS00780 (WP_068511936.1, 186 aa)
  L-histidinol phosphate + H2O = L-histidinol + phosphate
- HIS2, Histidinol phosphatase, PHP family (COG1387; EC 3.1.3.15): THC_RS01665 (WP_068512431.1, 213 aa), THC_RS07110 (WP_068515342.1, 572 aa)
  L-histidinol phosphate + H2O = L-histidinol + phosphate
- HisD, Histidinol dehydrogenase (COG0141; EC 1.1.1.23): THC_RS05775 (WP_068514631.1, 437 aa)
  L-histidinol + 2 NAD(+) + H2O = L-histidine + 2 NADH + 3 H(+)
Not found in this genome: HisI2 (COG0140)
